N-acetylmuramate degradation in Brenneria rubrifaciens

Class: Amino-sugar metabolism. Proteins placed by automatic annotation (unreviewed entries).

Member: N-acetylmuramic acid 6-phosphate etherase (EC 4.2.1.126). Genes: murQ (EH207_12975, A0A4P8QV31)
  N-acetyl-D-muramate 6-phosphate + H2O = N-acetyl-D-glucosamine 6-phosphate + (R)-lactate [RHEA:26410]
